One subsystem of Path2Models BMID000000140792, a genome-scale metabolic model of Drosophila sechellia: 6 reactions and 4 genes.
The model assigns no subsystems; reactions are grouped by the KEGG pathway of their KEGG reaction, so a group may be only a fragment of its pathway. Arrows are two-way because the pipeline did not curate directions.

reaction | equation | compartment | EC | gene rule | PMID
ATP:adenylylsulfate 3'-phosphotransferase | H(+) + 3'-phosphoadenosine-5'-phosphosulfate + ADP <=> adenosine 5'-phosphosulfate + ATP | intracellular | 2.7.1.25 | Papss or LOC6618652 or LOC6612748 | -
ATP:sulfate adenylyltransferase | H(+) + ATP + sulfate <=> diphosphate(3-) + adenosine 5'-phosphosulfate | intracellular | 2.7.7.4 | Papss | -
3'-Phospho-5'-adenylyl sulfate 3'-phosphohydrolase | H2O + 3'-phosphoadenosine-5'-phosphosulfate <=> adenosine 5'-phosphosulfate + phosphate | intracellular | 3.1.3.7 | LOC6618652 or LOC6612748 or Papss | -
ADP:sulfate adenylyltransferase | H(+) + sulfate + ADP <=> adenosine 5'-phosphosulfate + phosphate | intracellular | 2.7.7.5 | Papss | -
Adenylylsulfate sulfohydrolase | H2O + adenosine 5'-phosphosulfate <=> 2 H(+) + AMP + sulfate | intracellular | 3.6.2.1 | Papss | -
Sulfite:oxygen oxidoreductase | H2O + dioxygen + HSO(3)(-) <=> H(+) + hydrogen peroxide + sulfate | intracellular | 1.8.3.1 | Dsec_GM22781 | -

Genes: Papss, LOC6618652, LOC6612748, Dsec_GM22781

Subsystem: Sulfur metabolism